A KEGG organism pathway
Organism: Roseicyclus elongatus (Prokaryotes > Bacteria > Alphaproteobacteria > Roseicyclus)
The steps and any description are KEGG's general ones. This genome's genes are matched to them by orthology.

Reactions
* L-Aspartate => 4-Phospho-L-aspartate. ATP + L-Aspartate <=> ADP + 4-Phospho-L-aspartate (R00480, EC 2.7.2.4). Catalysed by aspartate kinase: roselon_00106.
* Sulfate => Adenylyl sulfate. ATP + Sulfate <=> Diphosphate + Adenylyl sulfate (R00529, EC 2.7.7.4). Catalysed by sulfate adenylyltransferase: roselon_01984.
* Pyruvate + L-Aspartate 4-semialdehyde => (2S,4S)-4-Hydroxy-2,3,4,5-tetrahydrodipicolinate. L-Aspartate 4-semialdehyde + Pyruvate <=> (2S,4S)-4-Hydroxy-2,3,4,5-tetrahydrodipicolinate + H2O (R10147, EC 4.3.3.7). Catalysed by 4-hydroxy-tetrahydrodipicolinate synthase: roselon_02265, roselon_01248.
* (2S,4S)-4-Hydroxy-2,3,4,5-tetrahydrodipicolinate => 2,3,4,5-Tetrahydrodipicolinate. 2,3,4,5-Tetrahydrodipicolinate + NAD+ + H2O <=> (2S,4S)-4-Hydroxy-2,3,4,5-tetrahydrodipicolinate + NADH + H+ (R04198, EC 1.17.1.8). Catalysed by 4-hydroxy-tetrahydrodipicolinate reductase: roselon_00814.
* (2S,4S)-4-Hydroxy-2,3,4,5-tetrahydrodipicolinate => 2,3,4,5-Tetrahydrodipicolinate. 2,3,4,5-Tetrahydrodipicolinate + NADP+ + H2O <=> (2S,4S)-4-Hydroxy-2,3,4,5-tetrahydrodipicolinate + NADPH + H+ (R04199, EC 1.17.1.8). Catalysed by 4-hydroxy-tetrahydrodipicolinate reductase: roselon_00814.

Other genes on the map
* roselon_01219: Aspartate-semialdehyde dehydrogenase [K00133; EC 1.2.1.11]

The pathway described above: Monobactam biosynthesis - Roseicyclus elongatus
KEGG pathway red00261
Class: Metabolism > Biosynthesis of other secondary metabolites
